AGORA2 Nosocomiicoccus massiliensis NP2: Pyrimidine catabolism
Organism: Nosocomiicoccus massiliensis NP2
5 reactions and 3 genes.
Reactions are grouped by the subsystem they have in other AGORA2 strains.

1. DCMP Deaminase, EC 3.5.4.12
   dCMP + H2O + H+ ⇌ dUMP + Ammonium  (cytoplasm)
   Genes: TJ68_RS01735

2. Deoxycytidine Deaminase, EC 3.5.4.5
   Deoxycytidine + H2O + H+ → Deoxyuridine + Ammonium  (cytoplasm)
   Genes: TJ68_RS01615

3. Cytidine Deaminase, EC 3.5.4.5
   Cytidine + H2O + H+ → Ammonium + Uridine  (cytoplasm)
   Genes: TJ68_RS01615

4. Pyrimidine-Nucleoside Phosphorylase (Uracil), EC 2.4.2.2, 2.4.2.3
   phosphate + Uridine ⇌ alpha-D-Ribose 1-phosphate + uracil  (cytoplasm)
   Genes: TJ68_RS01885

5. pyrimidine nucleoside phosphorylase cytosine, EC 2.4.2.2
   cytosine + alpha-D-Ribose 1-phosphate ⇌ Cytidine + phosphate  (cytoplasm)
   Genes: TJ68_RS01885

Genes: TJ68_RS01615, TJ68_RS01735, TJ68_RS01885